# External stimuli response > temperature > sensing and signalling > thermomorphogenesis regulation > MAP4K-type accessory protein kinase (TOI4/5)

Organism: Oryza sativa Japonica Group
Source: MapMan bin assignment (MapMan store resource 541)

Genes assigned to this bin (2):
- LOC4331385 (uncharacterized LOC4331385)
- LOC4349130 (uncharacterized LOC4349130)

Identifier: 26.4.1.4.2
Parent bin: External stimuli response > temperature > sensing and signalling > thermomorphogenesis regulation
